XMP biosynthesis via de novo pathway in Circaetus pectoralis

Class: Purine metabolism. Proteins placed by automatic annotation (unreviewed entries).

Sub-pathway: XMP from IMP
Step 1 of 1: IMP dehydrogenase (EC 1.1.1.205). Genes: Impdh2 (CIRPEC_R03730, A0A7L3ZS35)
  IMP + NAD(+) + H2O = XMP + NADH + H(+) [RHEA:11708]
